# Cytoskeleton organisation > microfilament network > actin polymerisation > Arp2/3 actin polymerization initiation complex > component ArpC2

Organism: Utricularia gibba
Source: MapMan bin assignment (PLAZA 5.0)

Genes assigned to this bin (3):
- unitig_749.g13551
- unitig_749.g13517
- unitig_26.g9498

Identifier: 20.2.2.1.4
Parent bin: Cytoskeleton organisation > microfilament network > actin polymerisation > Arp2/3 actin polymerization initiation complex
